Propanoate degradation in Pseudacidovorax intermedius

Class: Organic acid metabolism. Proteins placed by automatic annotation (unreviewed entries).

Member: aconitate hydratase (EC 4.2.1.3); 2-methylisocitrate dehydratase (EC 4.2.1.99). Genes: NS331_23080 (A0A147GME0), DFR41_10365 (A0A370FJC8)
  citrate = D-threo-isocitrate [RHEA:10336]
  (2S,3R)-3-hydroxybutane-1,2,3-tricarboxylate = 2-methyl-cis-aconitate + H2O [RHEA:17941]
